A KEGG organism pathway
Organism: Pelagerythrobacter marensis (Prokaryotes > Bacteria > Alphaproteobacteria > Pelagerythrobacter)
The steps and any description are KEGG's general ones. This genome's genes are matched to them by orthology.

[Genes]
AM2010_2382: membrane protein [K12340]
AM2010_691: Protein translocase subunit SecD [K03072]
AM2010_692: Protein-export membrane protein SecF [K03074]
AM2010_1935: Protein translocase subunit SecE [K03073]
AM2010_658: hypothetical protein [K03075]
AM2010_521: Protein translocase subunit SecY [K03076]
AM2010_690: YajC [K03210]
AM2010_2665: Membrane protein insertase YidC [K03217]
AM2010_1070: Protein translocase subunit SecA [K03070; EC 7.4.2.8]
AM2010_752: Signal recognition particle receptor FtsY [K03110]
AM2010_2690: Protein-export protein SecB [K03071]
AM2010_639: Signal recognition particle protein [K03106; EC 3.6.5.4]
AM2010_399: preprotein translocase subunit TatA [K03116]
AM2010_400: Sec-independent protein translocase protein TatB [K03117]
AM2010_401: Sec-independent protein translocase protein TatC [K03118]
AM2010_1608: Type IV secretory pathway, VirB2 components (Pilins) [K03197]
AM2010_1607: type VI secretion protein [K03198]
AM2010_1604: Type IV secretion system protein B9, putative [K03204]
AM2010_1605: type VI secretion protein [K03201]
AM2010_1603: Type VI secretion protein [K03195]
AM2010_1606: type VI secretion protein [K03199; EC 7.4.2.8]
AM2010_1602: Type IV secretion system protein B11, putative [K03196; EC 7.4.2.8]

This pathway is Bacterial secretion system - Pelagerythrobacter marensis.
KEGG pathway amx03070
Class: Environmental Information Processing > Membrane transport
